UMP biosynthesis via de novo pathway in Ficedula albicollis

Class: Pyrimidine metabolism. Proteins placed by automatic annotation (unreviewed entries).

Sub-pathway: orotate from (S)-dihydroorotate (quinone route)
Step 1 of 1: dihydroorotate dehydrogenase (quinone) (EC 1.3.5.2). Genes: DHODH (U3JJ10)
  (S)-dihydroorotate + a quinone = orotate + a quinol [RHEA:30187]

Sub-pathway: UMP from orotate
Step 2 of 2: orotidine-5'-phosphate decarboxylase (EC 4.1.1.23). Genes: UMPS (A0A803VAM5)
  orotidine 5'-phosphate + H(+) = UMP + CO2 [RHEA:11596]
Step 2 of 2: orotidine-5'-phosphate decarboxylase (EC 4.1.1.23); orotate phosphoribosyltransferase (EC 2.4.2.10). Genes: UMPS (U3KG78)
  orotidine 5'-phosphate + H(+) = UMP + CO2 [RHEA:11596]
  orotidine 5'-phosphate + diphosphate = orotate + 5-phospho-alpha-D-ribose 1-diphosphate [RHEA:10380]
